sucrose degradation II (sucrose synthase)

Organism: Zea mays Oh7B
Source: MaizeGDB_E2P2_Oh7B E2P2 pathway table (computationally predicted pathway/genome database)

Identifier: PWY-3801
Pathway class: Sucrose Degradation
Linked pathways: β-D-fructofuranose 6-phosphate -> glycolysis II (from fructose 6-phosphate)
Expected taxonomic range: Cyanobacteriota; Viridiplantae
Evidence in the reference record: experimental

Summary (from the reference record of this pathway):
Oxygen deprivation is a primary stress in plants subjected to flooding. Under low oxygen tensions, plants modify several aspects of their metabolism, in particular by shifting from respiratory to fermentative energy production. Increased activity of the ethanol fermentation pathway from pyruvate allows reoxidation of NADH produced in glycolysis, thus enabling the plant to generate ATP independent of oxidative phosphorylation [PMID 11787018]. Anaerobic treatment of maize seedling was shown to drastically alter the profile of total protein synthesis. In an anaerobic environment 20 proteins, which account for more than 70% of the total translation, are selectively synthesized [PMID 7418006]. Most of the anaerobic proteins identified were found to be enzymes of glycolysis or sugar-phosphate metabolism: sucrose synthase, aldolase, pyruvate decarboxylase, enolase, glucose-6-phosphate isomerase, glyceraldehyde-3-phosphate dehydrogenase, alcohol dehydrogenase [PMID 12509333]. Under anaerobic conditions, sucrose is mobilized from several other pathways to enter glycolysis via its conversion to glucose and fructose. Whereas in an aerobic environment the end-product of glycolysis: pyruvate, is metabolized into acetyl-CoA and carbon dioxide, under anaerobic conditions, pyruvate is metabolized to form either lactate or ethanol. Evidence suggests that the reduction of pyruvate to lactate by lactate dehydrogenase is a minor pathway. Indeed, the lowering of pH concomitant to lactate accumulation is likely to switch off lactate production whilst activating pyruvate decarboxylase involved in the conversion of pyruvate to acetaldehyde, in turn metabolized to ethanol by alcohol dehydrogenase.

Reactions in order:
1. sucrose + UDP + H+ => UDP-α-D-glucose + β-D-fructofuranose (EC 2.4.1.13; SUCROSE-SYNTHASE-RXN)
   enzyme: sucrose synthase, encoded by Zm00038ab016910, Zm00038ab180060, Zm00038ab193580, Zm00038ab225340, Zm00038ab233110, Zm00038ab247170, Zm00038ab349120, Zm00038ab389990, Zm00038ab403230, Zm00038ab409570, Zm00038ab442950
2. UDP-α-D-glucose + diphosphate <=> α-D-glucopyranose 1-phosphate + UTP + H+ (EC 2.7.7.64, 2.7.7.9; GLUC1PURIDYLTRANS-RXN)
   enzyme: UTP-monosaccharide-1-phosphate uridylyltransferase, encoded by Zm00038ab219570, Zm00038ab219580, Zm00038ab231210, Zm00038ab236770, Zm00038ab241600, Zm00038ab241610, Zm00038ab279310
3. α-D-glucopyranose 1-phosphate <=> D-glucopyranose 6-phosphate (EC 5.4.2.2; PHOSPHOGLUCMUT-RXN)
   enzyme: phosphoglucomutase (alpha-D-glucose-1,6-bisphosphate-dependent), encoded by Zm00038ab056650, Zm00038ab163050, Zm00038ab220090, Zm00038ab246350, Zm00038ab272140, Zm00038ab272150, Zm00038ab281050, Zm00038ab313240, Zm00038ab316010, Zm00038ab374530, Zm00038ab446970
4. α-D-glucose 6-phosphate <=> β-D-fructofuranose 6-phosphate (EC 5.3.1.9; PGLUCISOM-RXN)
   enzyme: glucose-6-phosphate isomerase, encoded by Zm00038ab060970, Zm00038ab066550, Zm00038ab103260, Zm00038ab323110
5. β-D-fructofuranose + ATP => H+ + β-D-fructofuranose 6-phosphate + ADP (EC 2.7.1.4; FRUCTOKINASE-RXN)
   enzyme: fructokinase, encoded by Zm00038ab051500, Zm00038ab147630, Zm00038ab150440, Zm00038ab242970, Zm00038ab265910, Zm00038ab374070, Zm00038ab387940
   follows step 1

Genes (40): Zm00038ab016910, Zm00038ab180060, Zm00038ab193580, Zm00038ab225340, Zm00038ab233110, Zm00038ab247170, Zm00038ab349120, Zm00038ab389990, Zm00038ab403230, Zm00038ab409570, Zm00038ab442950, Zm00038ab219570, Zm00038ab219580, Zm00038ab231210, Zm00038ab236770, Zm00038ab241600, Zm00038ab241610, Zm00038ab279310, Zm00038ab056650, Zm00038ab163050, Zm00038ab220090, Zm00038ab246350, Zm00038ab272140, Zm00038ab272150, Zm00038ab281050, Zm00038ab313240, Zm00038ab316010, Zm00038ab374530, Zm00038ab446970, Zm00038ab060970, Zm00038ab066550, Zm00038ab103260, Zm00038ab323110, Zm00038ab051500, Zm00038ab147630, Zm00038ab150440, Zm00038ab242970, Zm00038ab265910, Zm00038ab374070, Zm00038ab387940
